Inorganic Ion Transport and Metabolism in Planctomicrobium piriforme DSM 26348
Subsystem of EMBL GEMs Planctomicrobium piriforme DSM 26348, a genome-scale metabolic model of Planctomicrobium piriforme DSM 26348. It holds 20 reactions and 24 genes.
The model file names no subsystems; reactions are grouped by the subsystem or pathway that their identifiers have in BiGG, VMH, KEGG or MetaCyc, so a group may be only a fragment of its pathway.

reaction | equation | compartment | EC | gene rule | PMID
Calcium / sodium antiporter (1:1) | Calcium [cytosol] + Sodium [periplasm] ⇌ Sodium [cytosol] + Calcium [periplasm] | several | - | - | -
Cadmium (+2) transport in via permease (no H+) | Cadmium [periplasm] → Cadmium [cytosol] | several | - | - | -
Chloride transport out via proton antiport (2:1) (periplasm) | H+ [cytosol] + 2 Chloride [periplasm] → 2 Chloride [cytosol] + H+ [periplasm] | several | - | WP_092048378.1 | -
Cobalt II transport via ABC system periplasm I | ATP [cytosol] + H2O [cytosol] + Co2+ [periplasm] → ADP [cytosol] + Co2+ [cytosol] + H+ [cytosol] + Phosphate [cytosol] | several | - | - | -
Ferroxidase | 4 Fe2+ + 4 H+ + O2 → 4 Fe3+ + 2 H2O | periplasm | 1.16.3.1 | - | -
Iron (III) transport via ABC system (periplasm to cytoplasm) | ATP [cytosol] + H2O [cytosol] + Fe3+ [periplasm] → ADP [cytosol] + Fe3+ [cytosol] + H+ [cytosol] + Phosphate [cytosol] | several | 3.6.3.30 | - | -
Magnesium (Mg+2) ABC transporter (ubtake, periplasm) | ATP [cytosol] + H2O [cytosol] + Magnesium [periplasm] → ADP [cytosol] + H+ [cytosol] + Magnesium [cytosol] + Phosphate [cytosol] | several | 3.6.3.2 | WP_092048377.1 | -
Sodium transport out via proton antiport (cytoplasm to periplasm) | Sodium [cytosol] + H+ [periplasm] → H+ [cytosol] + Sodium [periplasm] | several | - | WP_092047352.1 or WP_092047403.1 or WP_092051007.1 or WP_092051698.1 | -
Ammonia reversible transport (periplasm) | Ammonium [periplasm] ⇌ Ammonium [cytosol] | several | - | WP_092049205.1 (can also be spontaneous) | -
Nickel (+2) transport in via permease (no H+) | Nickel [periplasm] → Nickel [cytosol] | several | - | - | -
O2 transport via diffusion (periplasm) | O2 [periplasm] ⇌ O2 [cytosol] | several | - | none (spontaneous) | -
Phosphate transport via ABC system (uptake, periplasm) | ATP [cytosol] + H2O [cytosol] + Phosphate [periplasm] → ADP [cytosol] + H+ [cytosol] + 2 Phosphate [cytosol] | several | 3.6.3.27 | - | -
Sulfate transport via ABC system (periplasm) | ATP [cytosol] + H2O [cytosol] + Sulfate [periplasm] → ADP [cytosol] + H+ [cytosol] + Phosphate [cytosol] + Sulfate [cytosol] | several | 3.6.3.25 | (WP_092047818.1 and WP_092048967.1 and WP_092053468.1) or (WP_092047036.1 and WP_092047818.1 and WP_092048967.1 and WP_092053011.1) or (WP_092047817.1 and WP_092048967.1 and WP_092048969.1 and WP_092049279.1) or (WP_092047818.1 and WP_092048967.1 and WP_092048969.1 and WP_092053011.1) or (WP_092047818.1 and WP_092048967.1 and WP_092048969.1 and WP_092053468.1) or (WP_092048965.1 and WP_092048967.1 and WP_092048969.1 and WP_092049279.1) | -
Thiosulfate transport via ABC system (periplasm) | ATP [cytosol] + H2O [cytosol] + Thiosulfate [periplasm] → ADP [cytosol] + H+ [cytosol] + Phosphate [cytosol] + Thiosulfate [cytosol] | several | 3.6.3.25 | (WP_092047818.1 and WP_092048967.1 and WP_092053468.1) or (WP_092047036.1 and WP_092047818.1 and WP_092048967.1 and WP_092053011.1) or (WP_092047817.1 and WP_092048967.1 and WP_092048969.1 and WP_092049279.1) or (WP_092047818.1 and WP_092048967.1 and WP_092048969.1 and WP_092053011.1) or (WP_092047818.1 and WP_092048967.1 and WP_092048969.1 and WP_092053468.1) or (WP_092048965.1 and WP_092048967.1 and WP_092048969.1 and WP_092049279.1) | -
Zinc transport in via permease (no H+) | Zinc [periplasm] → Zinc [cytosol] | several | - | - | -
Copper (Cu+2) ABC transporter (periplasm) | ATP [cytosol] + Cu2+ [cytosol] + H2O [cytosol] → ADP [cytosol] + H+ [cytosol] + Phosphate [cytosol] + Cu2+ [periplasm] | several | 3.6.3.4 | WP_092056045.1 | -
Copper transport in via permease (no H+) | Cu2+ [periplasm] → Cu2+ [cytosol] | several | - | - | -
Potassium ABC transporter (periplasm) | ATP [cytosol] + H2O [cytosol] + Potassium [periplasm] → ADP [cytosol] + H+ [cytosol] + Potassium [cytosol] + Phosphate [cytosol] | several | 3.6.3.12 | WP_092056963.1 and WP_092056965.1 and WP_092056967.1 | -
Potassium transport out via proton antiport (periplasm) | Potassium [cytosol] + H+ [periplasm] → H+ [cytosol] + Potassium [periplasm] | several | - | WP_092049005.1 or WP_092051698.1 or WP_092051941.1 | -
Potassium transport in via proton symport (periplasm) | H+ [periplasm] + Potassium [periplasm] → H+ [cytosol] + Potassium [cytosol] | several | - | WP_092048995.1 or WP_092049888.1 | -